Solute transport > carrier-mediated transport > MFS superfamily > anion transporter (Fabaceae-N70)
Oropetium thomaeum, MapMan bin assignment (PLAZA 5.0)

Identifier: 24.2.2.16
Parent bin: Solute transport > carrier-mediated transport > MFS superfamily

Genes assigned to this bin (15):
Ot_Chr10_g25541, Ot_Chr10_g26031, Ot_Chr2_g06541, Ot_Chr2_g17342, Ot_Chr2_gn32831, Ot_Chr3_g18732, Ot_Chr4_g07885, Ot_Chr4_g08188, Ot_Chr5_g03318, Ot_Chr6_g08794, Ot_Chr6_g12033, Ot_Chr6_g20696, Ot_Chr7_g23069, Ot_Chr9_g14681, Ot_Chr9_gn39449
